FAD biosynthesis in Leuconostoc mesenteroides subsp. mesenteroides ATCC 8293

Class: Cofactor biosynthesis. Proteins placed by automatic annotation (unreviewed entries).

Sub-pathway: FAD from FMN
Step 1 of 1: FAD synthase (EC 2.7.7.2); riboflavin kinase (EC 2.7.1.26). Genes: LEUM_1350 (Q03WH9)
  FMN + ATP + H(+) = FAD + diphosphate [RHEA:17237]
  riboflavin + ATP = FMN + ADP + H(+) [RHEA:14357]
